Organism: Malus domestica
Source: MapMan bin assignment (PLAZA 5.0)

Component Tic32 (5):
MD07G1274500, MD01G1205400, MD07G1274000, MD07G1274200, MD00G1173300

Component Tic55 (1):
MD08G1051400

Component Tic62 (1):
MD10G1083200

MapMan bin: Protein translocation > chloroplast > inner envelope TIC translocation system > redox regulon complex
Identifier: 23.1.3.5
Parent bin: Protein translocation > chloroplast > inner envelope TIC translocation system
Child terms with annotated genes: Protein translocation > chloroplast > inner envelope TIC translocation system > redox regulon complex > component Tic32 (5); Protein translocation > chloroplast > inner envelope TIC translocation system > redox regulon complex > component Tic55 (1); Protein translocation > chloroplast > inner envelope TIC translocation system > redox regulon complex > component Tic62 (1)
